A KEGG organism pathway
Organism: Helicoverpa armigera (cotton bollworm) (Eukaryotes > Animals > Insects > Lepidoptera)
Derived from the reference map by orthology, which does not show that the pathway is active here.

[Genes]
  Chrac-14 (110381475): DNA polymerase epsilon subunit 3 [K02326; EC 2.7.7.7]
  pont (110384069): RuvB-like helicase 1 [K04499; EC 5.6.2.4]
  Uch-L5 (110373851): ubiquitin carboxyl-terminal hydrolase isozyme L5 [K05610; EC 3.4.19.12]
  A1 (110378032): actin, muscle [K05692]
  110378449: actin-A3b, cytoplasmic [K05692]
  A3 (110378454): actin, cytoplasmic A3a [K05692]
  A2 (110380876): actin, muscle-type A2 [K05692]
  135116671: actin-5C [K05692]
  HDAC1 (110370102): histone deacetylase HDAC1 [K06067; EC 3.5.1.98]
  Nipped-A (110371091): transcription-associated protein 1 [K08874]
  PHO (110382647): transcriptional repressor protein YY1 isoform X1 [K09201]
  Caf1-55 (110377688): chromatin assembly factor 1 p55 subunit [K10752]
  H2ax-l (110377947): histone H2A, sperm [K11251]
  His2Av (110381558): histone H2A.V [K11251]
  126056180: LOW QUALITY PROTEIN: histone H2A [K11251]
  135118863: histone H2A, sperm-like [K11251]
  135118869: histone H2A, sperm-like [K11251]
  135119127: LOW QUALITY PROTEIN: histone H2A-like [K11251]
  Tip60 (110384579): histone acetyltransferase Tip60 isoform X1 [K11304; EC 2.3.1.48]
  Ing3 (110380209): inhibitor of growth protein 3 [K11319]
  110383560: bromodomain-containing protein 8 [K11321]
  110369605: LOW QUALITY PROTEIN: uncharacterized protein LOC110369605 [K11322]
  E(Pc) (135118904): uncharacterized protein LOC135118904 [K11322]
  DMAP1 (110384390): DNA methyltransferase 1-associated protein 1 [K11324]
  rept (110378635): RuvB-like 2 isoform X1 [K11338; EC 5.6.2.3]
  MRG15 (110384279): mortality factor 4-like protein 1 [K11339]
  Gas41 (110369715): YEATS domain-containing protein 4 [K11341]
  MrgBP (110381754): MRG\/MORF4L-binding protein isoform X1 [K11343]
  110375227: chromatin modification-related protein MEAF6 [K11344]
  135116713: chromatin modification-related protein MEAF6-like [K11344]
  MBD-like (110384228): methyl-CpG-binding domain protein 3 isoform X1 [K11590]
  Mi-2 (110378712): chromodomain-helicase-DNA-binding protein Mi-2 homolog isoform X1 [K11643; EC 5.6.2.-]
  brm (110374453): ATP-dependent helicase brm isoform X1 [K11647; EC 5.6.2.-]
  Snr1 (110380616): SWI\/SNF-related matrix-associated actin-dependent regulator of chromatin subfamily B member 1-A isoform X1 [K11648]
  mor (110377193): SWI\/SNF complex subunit SMARCC2 isoform X1 [K11649]
  Bap60 (110379457): LOW QUALITY PROTEIN: brahma-associated protein of 60 kDa [K11650]
  Bap111 (110382923): SWI\/SNF-related matrix-associated actin-dependent regulator of chromatin subfamily E member 1 isoform X2 [K11651]
  Bap55 (110384687): actin-like protein 6B [K11652]
  osa (110377247): trithorax group protein osa isoform X1 [K11653]
  Iswi (110372291): chromatin-remodeling complex ATPase chain Iswi isoform X1 [K11654; EC 5.6.2.-]
  Acf (110377351): bromodomain adjacent to zinc finger domain protein 1A [K11655]
  Chrac-16 (110372946): chromatin accessibility complex 16kD protein [K11656]
  110384395: remodeling and spacing factor 1 isoform X2 [K11657]
  MTA1-like (110376432): metastasis-associated protein MTA3 isoform X2 [K11660]
  110369617: LOW QUALITY PROTEIN: actin-related protein 6 [K11662]
  Arp6 (135118944): actin-related protein 6-like [K11662]
  110373224: zinc finger HIT domain-containing protein 1 [K11663]
  YL-1 (110373303): vacuolar protein sorting-associated protein 72 homolog [K11664]
  Ino80 (110373729): chromatin-remodeling ATPase INO80 [K11665; EC 5.6.2.-]
  110370001: INO80 complex subunit B [K11666]
  110378483: INO80 complex subunit C [K11667]
  110379586: uncharacterized protein LOC110379586 isoform X1 [K11668]
  110375905: uncharacterized protein LOC110375905 [K11669]
  110380890: nuclear factor related to kappa-B-binding protein isoform X1 [K11671]
  110383368: actin-related protein 5 [K11672]
  Arp8 (110376675): actin-related protein 8 [K11673]
  Rcd5 (110383809): microspherule protein 1 [K11674]
  110372071: uncharacterized protein LOC110372071 [K11680]
  110381701: bromodomain-containing protein 7 isoform X3 [K11723]
  Nurf-38 (110383207): uncharacterized protein LOC110383207 [K11726; EC 3.6.1.1]
  E(bx) (110369992): LOW QUALITY PROTEIN: nucleosome-remodeling factor subunit NURF301 [K11728]
  polybromo (110373612): protein polybromo-1 isoform X8 [K11757]
  Bap170 (110373278): AT-rich interactive domain-containing protein 2 [K11765]
  110375293: histone-lysine N-methyltransferase 2C isoform X1 [K13196]
  d4 (110382479): zinc finger protein ubi-d4 A isoform X1 [K13196]
  simj (110382720): transcriptional repressor p66-alpha [K23194]
  110371912: uncharacterized protein LOC110371912 [K23406]
  BCL7-like (110372727): B-cell CLL\/lymphoma 7 protein family member A [K25605]
  dikar (110374219): uncharacterized protein Dikar isoform X1 [K25830]
  110373752: uncharacterized protein LOC110373752 [K26167]

The pathway described above: ATP-dependent chromatin remodeling - Helicoverpa armigera (cotton bollworm)
KEGG pathway haw03082
Class: Genetic Information Processing > Chromosome
